Pathway: Pentose phosphate pathway - Leifsonia shinshuensis
KEGG pathway lse00030
Organism: Leifsonia shinshuensis (Prokaryotes > Bacteria > Actinomycetota > Leifsonia)
Derived from the reference map by orthology, which does not show that the pathway is active here.
Only part of this genome's gene assignments is listed here.
Class: Metabolism > Carbohydrate metabolism

The pentose phosphate pathway is a process of glucose turnover that produces NADPH as reducing equivalents and pentoses as essential parts of nucleotides. There are two different phases in the pathway. One is irreversible oxidative phase in which glucose-6P is converted to ribulose-5P by oxidative decarboxylation, and NADPH is generated. The other is reversible non-oxidative phase in which phosphorylated sugars are interconverted to generate xylulose-5P, ribulose-5P, and ribose-5P. Phosphoribosyl pyrophosphate (PRPP) formed from ribose-5P is an activated compound used in the biosynthesis of histidine and purine/pyrimidine nucleotides. This pathway map also shows the Entner-Doudoroff pathway where 6-P-gluconate is dehydrated and then cleaved into pyruvate and glyceraldehyde-3P.

Pentose phosphate pathway (Pentose phosphate cycle) (module M00004, complete in this genome):
Step 1: beta-D-Glucose 6-phosphate => D-Glucono-1,5-lactone 6-phosphate. beta-D-Glucose 6-phosphate + NADP+ <=> D-Glucono-1,5-lactone 6-phosphate + NADPH + H+ (R02736, EC 1.1.1.363, 1.1.1.49). Catalysed by glucose-6-phosphate 1-dehydrogenase: F1C12_02675, F1C12_05240. Alternatively: beta-D-Glucose 6-phosphate + NAD+ <=> D-Glucono-1,5-lactone 6-phosphate + NADH + H+ (R10907, EC 1.1.1.363). Catalysed by glucose-6-phosphate 1-dehydrogenase: F1C12_02675, F1C12_05240.
Step 2: D-Glucono-1,5-lactone 6-phosphate => 6-Phospho-D-gluconate. D-Glucono-1,5-lactone 6-phosphate + H2O <=> 6-Phospho-D-gluconate (R02035, EC 3.1.1.31). Catalysed by 6-phosphogluconolactonase: pgl (F1C12_02665); 6-phosphogluconolactonase: F1C12_13950.
Step 3: 6-Phospho-D-gluconate => D-Ribulose 5-phosphate. 6-Phospho-D-gluconate + NADP+ <=> D-Ribulose 5-phosphate + CO2 + NADPH + H+ (R01528, EC 1.1.1.44). Catalysed by 6-phosphogluconate dehydrogenase: gnd (F1C12_14500), gndA (F1C12_17590), gndA (F1C12_21525). Alternatively: 6-Phospho-D-gluconate + NAD+ <=> D-Ribulose 5-phosphate + CO2 + NADH + H+ (R10221, EC 1.1.1.343). Catalysed by 6-phosphogluconate dehydrogenase: gnd, gndA.
Step 4: D-Ribulose 5-phosphate <=> D-Xylulose 5-phosphate (R01529, EC 5.1.3.1). Catalysed by ribulose-phosphate 3-epimerase: rpe (F1C12_02360).
Step 5: From the product of step 3: D-Ribulose 5-phosphate <=> D-Ribose 5-phosphate. D-Ribose 5-phosphate <=> D-Ribulose 5-phosphate (R01056, EC 5.3.1.6). Catalysed by ribose 5-phosphate isomerase B: F1C12_04170, F1C12_10585.
Step 6: D-Ribose 5-phosphate + D-Xylulose 5-phosphate <=> Sedoheptulose 7-phosphate + D-Glyceraldehyde 3-phosphate. Sedoheptulose 7-phosphate + D-Glyceraldehyde 3-phosphate <=> D-Ribose 5-phosphate + D-Xylulose 5-phosphate (R01641, EC 2.2.1.1). Catalysed by transketolase: F1C12_02690, F1C12_10460, F1C12_10465.
Step 7: Sedoheptulose 7-phosphate + D-Glyceraldehyde 3-phosphate <=> D-Erythrose 4-phosphate + D-Fructose 6-phosphate (R08575, EC 2.2.1.2). Catalysed by transaldolase: tal (F1C12_00475), tal (F1C12_02685).
Step 8: D-Erythrose 4-phosphate + D-Xylulose 5-phosphate <=> D-Fructose 6-phosphate + D-Glyceraldehyde 3-phosphate. D-Fructose 6-phosphate + D-Glyceraldehyde 3-phosphate <=> D-Erythrose 4-phosphate + D-Xylulose 5-phosphate (R01067, EC 2.2.1.1). Catalysed by transketolase: F1C12_02690, F1C12_10460, F1C12_10465.
Step 9: D-Fructose 6-phosphate <=> alpha-D-Glucose 6-phosphate. alpha-D-Glucose 6-phosphate <=> D-Fructose 6-phosphate (R13199, EC 5.3.1.9). Catalysed by glucose-6-phosphate isomerase: F1C12_02680.
Step 10: alpha-D-Glucose 6-phosphate <=> beta-D-Glucose 6-phosphate (R02739, EC 5.3.1.9). Catalysed by glucose-6-phosphate isomerase: F1C12_02680.

Formaldehyde assimilation, ribulose monophosphate pathway (module M00345, partly present):
Step 1: D-Ribulose 5-phosphate + Formaldehyde <=> D-arabino-Hex-3-ulose 6-phosphate. Reaction R05338.
Step 2: D-arabino-Hex-3-ulose 6-phosphate <=> D-Fructose 6-phosphate. Reaction R05339.
Step 3: D-Fructose 6-phosphate => D-Fructose 1,6-bisphosphate. ATP + D-Fructose 6-phosphate <=> ADP + D-Fructose 1,6-bisphosphate (R00756, EC 2.7.1.11). Catalysed by ATP-dependent phosphofructokinase / diphosphate-dependent phosphofructokinase: F1C12_06235.
Step 4: D-Fructose 1,6-bisphosphate <=> D-Glyceraldehyde 3-phosphate. D-Fructose 1,6-bisphosphate <=> Glycerone phosphate + D-Glyceraldehyde 3-phosphate (R01068, EC 4.1.2.13). Catalysed by fructose-bisphosphate aldolase, class II: fbaA (F1C12_00345), F1C12_05865, F1C12_12390, F1C12_20015.

Further reactions:
2-Dehydro-3-deoxy-6-phospho-D-gluconate <=> D-Glyceraldehyde 3-phosphate + Pyruvate (R05605, EC 4.1.2.14). Catalysed by 2-dehydro-3-deoxyphosphogluconate aldolase / (4S)-4-hydroxy-2-oxoglutarate aldolase: F1C12_14020.
D-Ribose 5-phosphate <=> 5-Phospho-alpha-D-ribose 1-diphosphate. ATP + D-Ribose 5-phosphate <=> AMP + 5-Phospho-alpha-D-ribose 1-diphosphate (R01049, EC 2.7.6.1). Catalysed by ribose-phosphate pyrophosphokinase: F1C12_21515.
2-Dehydro-3-deoxy-D-gluconate => 2-Dehydro-3-deoxy-6-phospho-D-gluconate. ATP + 2-Dehydro-3-deoxy-D-gluconate <=> ADP + 2-Dehydro-3-deoxy-6-phospho-D-gluconate (R01541, EC 2.7.1.45). Catalysed by 2-dehydro-3-deoxygluconokinase: F1C12_14030.
D-Xylulose 5-phosphate => D-Glyceraldehyde 3-phosphate. D-Xylulose 5-phosphate + Orthophosphate <=> Acetyl phosphate + D-Glyceraldehyde 3-phosphate + H2O (R01621, EC 4.1.2.9). Catalysed by xylulose-5-phosphate/fructose-6-phosphate phosphoketolase: F1C12_02470.
D-Fructose 6-phosphate <=> D-Fructose 1,6-bisphosphate. Diphosphate + D-Fructose 6-phosphate <=> Orthophosphate + D-Fructose 1,6-bisphosphate (R00764, EC 2.7.1.90). Catalysed by ATP-dependent phosphofructokinase / diphosphate-dependent phosphofructokinase: F1C12_06235.
D-Fructose 1,6-bisphosphate => D-Fructose 6-phosphate. D-Fructose 1,6-bisphosphate + H2O <=> D-Fructose 6-phosphate + Orthophosphate (R00762, EC 3.1.3.11). Catalysed by fructose-1,6-bisphosphatase II: glpX (F1C12_00350), glpX (F1C12_17450).
alpha-D-Glucose 6-phosphate <=> beta-D-Fructose 6-phosphate (R02740, EC 5.3.1.9). Catalysed by glucose-6-phosphate isomerase: F1C12_02680.
D-Gluconic acid => 6-Phospho-D-gluconate. ATP + D-Gluconic acid <=> ADP + 6-Phospho-D-gluconate (R01737, EC 2.7.1.12). Catalysed by gluconokinase: F1C12_00030, F1C12_17375, F1C12_17585.
D-Glucono-1,5-lactone => D-Gluconic acid. D-Glucono-1,5-lactone + H2O <=> D-Gluconic acid (R01519, EC 3.1.1.17). Catalysed by gluconolactonase: F1C12_09885, F1C12_09890, F1C12_09895.
D-Ribose <=> D-Ribose 5-phosphate. ATP + D-Ribose <=> ADP + D-Ribose 5-phosphate (R01051, EC 2.7.1.15). Catalysed by ribokinase: F1C12_10580, F1C12_18435, F1C12_18450.
alpha-D-Ribose 1-phosphate <=> D-Ribose 5-phosphate (R01057, EC 5.4.2.2). Catalysed by phosphoglucomutase: F1C12_13190.
2-Deoxy-D-ribose 5-phosphate <=> D-Glyceraldehyde 3-phosphate. 2-Deoxy-D-ribose 5-phosphate <=> D-Glyceraldehyde 3-phosphate + Acetaldehyde (R01066, EC 4.1.2.4). Catalysed by deoxyribose-phosphate aldolase: deoC (F1C12_06300).
Deoxyribose <=> 2-Deoxy-D-ribose 5-phosphate. 2-Deoxy-D-ribose 5-phosphate + ADP <=> Deoxyribose + ATP (R02750, EC 2.7.1.15). Catalysed by ribokinase: F1C12_10580, F1C12_18435, F1C12_18450.

Modules complete in this genome:
Glucuronate degradation, glucuronate => pyruvate + glyceraldehyde-3P (M00061)
Pentose phosphate pathway (Pentose phosphate cycle) (M00004)
PRPP biosynthesis, ribose-5P => PRPP (M00005)
Pentose phosphate pathway, oxidative phase, glucose-6P => ribulose-5P (M00006)
Pentose phosphate pathway, non-oxidative phase, fructose-6P => ribose-5P (M00007)
